MapMan bin: Protein homeostasis > ubiquitin-proteasome system > ubiquitin-fold protein conjugation > Cullin-based ubiquitylation complexes
Species: Setaria viridis
Database: MapMan bin assignment (PLAZA 5.0)
Identifier: 19.2.2.8
Parent bin: Protein homeostasis > ubiquitin-proteasome system > ubiquitin-fold protein conjugation
Child terms with annotated genes: Protein homeostasis > ubiquitin-proteasome system > ubiquitin-fold protein conjugation > Cullin-based ubiquitylation complexes > SKP1-CUL1-FBX (SCF) E3 ubiquitin ligase complexes (68); Protein homeostasis > ubiquitin-proteasome system > ubiquitin-fold protein conjugation > Cullin-based ubiquitylation complexes > CUL3-BTB E3 ubiquitin ligase complexes (28); Protein homeostasis > ubiquitin-proteasome system > ubiquitin-fold protein conjugation > Cullin-based ubiquitylation complexes > CUL4-DDB1 E3 ubiquitin ligase complexes (12)

Protein homeostasis > ubiquitin-proteasome system > ubiquitin-fold protein conjugation > Cullin-based ubiquitylation complexes > SKP1-CUL1-FBX (SCF) E3 ubiquitin ligase complexes (68):
LOC117859144, LOC117835232, LOC117833453, LOC117863256, Sevir.4G155500, LOC117860853, LOC117833625, LOC117851690, LOC117857014, LOC117845075, LOC117839089, LOC117861292, LOC117856011, LOC117859095, LOC117844483, LOC117848020, LOC117858558, LOC117855553, LOC117858997, LOC117849457, LOC117849632, LOC117862022, LOC117853343, LOC117857013, Sevir.9G511500,
LOC117844146, LOC117856907, LOC117866664, LOC117842622, LOC117858381, Sevir.2G407900, LOC117848488, LOC117854064, LOC117849798, LOC117848410, LOC117840821, LOC117845957, LOC117835689, LOC117836468, LOC117859858, LOC117850104, LOC117849135, LOC117857877, LOC117833481, LOC117860915, LOC117835140, LOC117841941, LOC117849951, LOC117840935, LOC117858160,
Sevir.9G486400, LOC117838682, LOC117848248, LOC117842191, LOC117837745, LOC117865246, LOC117838386, LOC117844485, LOC117858167, Sevir.1G115800, LOC117863793, LOC117848174, LOC117852218, LOC117862121, LOC117865562, LOC117848595, LOC117843863, LOC117854197

Protein homeostasis > ubiquitin-proteasome system > ubiquitin-fold protein conjugation > Cullin-based ubiquitylation complexes > CUL3-BTB E3 ubiquitin ligase complexes (28):
- LOC117833471 (BTB/POZ domain-containing protein At3g56230)
- LOC117837964 (cullin-3A)
- LOC117838315 (phototropic-responsive NPH3 family protein NPY4)
- LOC117838747 (phototropic-responsive NPH3 family protein NPY4)
- LOC117839909 (BTB/POZ domain-containing protein SR1IP1)
- LOC117842335 (BTB/POZ and MATH domain-containing protein 3)
- LOC117842460 (BTB/POZ and MATH domain-containing protein 1)
- LOC117842789 (BTB/POZ domain-containing protein At1g55760)
- LOC117843225 (BTB/POZ domain-containing protein At1g55760)
- LOC117843421 (BTB/POZ and MATH domain-containing protein 5)
- LOC117843733 (phototropic-responsive NPH3 family protein NPY1)
- LOC117843836 (BTB/POZ and TAZ domain-containing protein 2)
- LOC117843946 (BTB/POZ domain-containing protein At4g08455)
- LOC117844301 (BTB/POZ domain-containing protein At1g55760)
- LOC117850002 (phototropic-responsive NPH3 family protein NPY4)
- LOC117851337 (BTB/POZ domain-containing protein POB1)
- LOC117852749 (BTB/POZ domain-containing protein POB1)
- LOC117852759 (phototropic-responsive NPH3 family protein NPY1)
- LOC117855791 (BTB/POZ and TAZ domain-containing protein 1)
- LOC117856918 (BTB/POZ and TAZ domain-containing protein 3)
- LOC117857713 (BTB/POZ domain-containing protein FBL11)
- LOC117858490 (coleoptile phototropism protein 1)
- LOC117859698 (cullin-3A)
- LOC117861372 (BTB/POZ domain-containing protein At1g55760)
- LOC117863195 (BTB/POZ domain-containing protein At1g01640)
- LOC117865959 (BTB/POZ and TAZ domain-containing protein 2)
- LOC140221511 (BTB/POZ and MATH domain-containing protein 5-like)
- LOC140223036 (BTB/POZ domain-containing protein At1g21780)

Protein homeostasis > ubiquitin-proteasome system > ubiquitin-fold protein conjugation > Cullin-based ubiquitylation complexes > CUL4-DDB1 E3 ubiquitin ligase complexes (12):
- LOC117839128 (cullin-4)
- LOC117838710 (uncharacterized LOC117838710)
- LOC117857052 (protein SPA1-RELATED 4)
- LOC117838545 (uncharacterized LOC117838545)
- LOC117839617 (E3 ubiquitin-protein ligase COP1)
- Sevir.2G377300
- LOC117835804 (uncharacterized LOC117835804)
- LOC117838540 (uncharacterized LOC117838540)
- LOC117848018 (protein SPA1-RELATED 2)
- LOC117852460 (uncharacterized LOC117852460)
- LOC117856993 (light-mediated development protein DET1)
- LOC117848956 (DNA damage-binding protein 1)
